Path2Models BMID000000142606: Glutathione metabolism
Organism: Candidatus Nitrosopumilus sp. AR2
6 reactions and 3 genes.
The model assigns no subsystems; reactions are grouped by the KEGG pathway of their KEGG reaction, so a group may be only a fragment of its pathway. Arrows are two-way because the pipeline did not curate directions.

1. (5-Glutamyl)-peptide:amino-acid 5-glutamyltransferase (MNXR48635_i), EC 2.3.2.2
   H2O + R-S-Glutathione <-> H(+) + R-S-Cysteinylglycine + L-glutamate  (intracellular)
   Genes: ggt

2. R04951 (MNXR15854_i), EC 3.4.11.1, 3.4.11.2, 3.4.11.23, 3.4.13.-
   H2O + R-S-Cysteinylglycine <-> S-alkyl-L-cysteine + glycine  (intracellular)
   Genes: NSED_RS01460

3. L-cysteinylglycine dipeptidase (MNXR718_i), EC 3.4.11.1, 3.4.11.2, 3.4.11.23, 3.4.13.-, 3.4.13.18, 3.4.13.3
   H2O + L-cysteinylglycine <-> glycine + L-cysteine zwitterion  (intracellular)
   Genes: NSED_RS01460

4. glutathione gamma-glutamylaminopeptidase (MNXR31648_i), EC 2.3.2.2, 3.4.11.4, 3.4.19.13
   H2O + glutathione <-> L-cysteinylglycine + L-glutamate  (intracellular)
   Genes: ggt

5. glutathione:L-amino-acid 5-glutamyltransferase (MNXR54737_i), EC 2.3.2.2
   H(+) + an L-amino acid + glutathione <-> 5-L-glutamyl amino acid + L-cysteinylglycine  (intracellular)
   Genes: ggt

6. Isocitrate:NADP+ oxidoreductase (decarboxylating) (MNXR31729_i), EC 1.1.1.42
   CO(2) + 2-oxoglutarate + NADPH <-> NADP(+) + isocitrate(3-)  (intracellular)
   Genes: NSED_RS07540

Genes: ggt, NSED_RS07540, NSED_RS01460